Pathway: Porphyrin metabolism - Nocardia mangyaensis
KEGG pathway nsl00860
Organism: Nocardia mangyaensis (Prokaryotes > Bacteria > Actinomycetota > Nocardia)
Derived from the reference map by orthology, which does not show that the pathway is active here.
Class: Metabolism > Metabolism of cofactors and vitamins

[Heme biosynthesis, plants and bacteria, glutamate => heme (module M00121, complete in this genome)]
1) L-Glutamate => L-Glutamyl-tRNA(Glu). tRNA(Glu) + L-Glutamate + ATP <=> L-Glutamyl-tRNA(Glu) + Diphosphate + AMP (R05578, EC 6.1.1.17). Catalysed by glutamyl-tRNA synthetase: BOX37_01170, BOX37_21920.
2) L-Glutamyl-tRNA(Glu) => (S)-4-Amino-5-oxopentanoate. L-Glutamyl-tRNA(Glu) + NADPH + H+ <=> (S)-4-Amino-5-oxopentanoate + tRNA(Glu) + NADP+ (R04109, EC 1.2.1.70). Catalysed by glutamyl-tRNA reductase: BOX37_29580.
3) (S)-4-Amino-5-oxopentanoate => 5-Aminolevulinate. 5-Aminolevulinate <=> (S)-4-Amino-5-oxopentanoate (R02272, EC 5.4.3.8). Catalysed by glutamate-1-semialdehyde 2,1-aminomutase: BOX37_07365, BOX37_15260, BOX37_29530.
4) 5-Aminolevulinate => Porphobilinogen. 2 5-Aminolevulinate <=> Porphobilinogen + 2 H2O (R00036, EC 4.2.1.24). Catalysed by porphobilinogen synthase: BOX37_29560.
5) Porphobilinogen => Hydroxymethylbilane. 4 Porphobilinogen + H2O <=> Hydroxymethylbilane + 4 Ammonia (R00084, EC 2.5.1.61). Catalysed by hydroxymethylbilane synthase: BOX37_29575.
6) Hydroxymethylbilane => Uroporphyrinogen III. Hydroxymethylbilane <=> Uroporphyrinogen III + H2O (R03165, EC 4.2.1.75). Catalysed by uroporphyrinogen-III synthase: BOX37_24135; uroporphyrinogen III methyltransferase / synthase: BOX37_29570.
7) Uroporphyrinogen III => Coproporphyrinogen III. Uroporphyrinogen III <=> Coproporphyrinogen III + 4 CO2 (R03197, EC 4.1.1.37). Catalysed by uroporphyrinogen decarboxylase: BOX37_20305.
8) Coproporphyrinogen III => Protoporphyrinogen IX. Coproporphyrinogen III + 2 S-Adenosyl-L-methionine <=> Protoporphyrinogen IX + 2 CO2 + 2 L-Methionine + 2 5'-Deoxyadenosine (R06895, EC 1.3.98.3). Catalysed by oxygen-independent coproporphyrinogen III oxidase: BOX37_15915.
9) Protoporphyrinogen IX => Protoporphyrin. Protoporphyrinogen IX + 3 Oxygen <=> Protoporphyrin + 3 Hydrogen peroxide (R03222, EC 1.3.3.4). Catalysed by protoporphyrinogen/coproporphyrinogen III oxidase: BOX37_20300. Alternatively: Protoporphyrinogen IX + 3 Quinone <=> Protoporphyrin + 3 Hydroquinone (R09489, EC 1.3.5.3). Catalysed by menaquinone-dependent protoporphyrinogen oxidase: BOX37_12560.
10) Protoporphyrin => Heme. Protoporphyrin + Fe2+ <=> Heme + 2 H+ (R00310, EC 4.98.1.1). Catalysed by protoporphyrin/coproporphyrin ferrochelatase: BOX37_18740.

[Cobalamin biosynthesis, cobyrinate a,c-diamide => cobalamin (module M00122, complete in this genome)]
1) Cob(II)yrinate a,c diamide => Adenosyl cobyrinate a,c diamide. 2 ATP + 2 Cob(II)yrinate a,c diamide + [Reduced NADPH---hemoprotein reductase] <=> 2 Triphosphate + 2 Adenosyl cobyrinate a,c diamide + [Oxidized NADPH---hemoprotein reductase] (R12184, EC 2.5.1.17). Catalysed by cob(I)alamin adenosyltransferase: BOX37_05365; cob(I)alamin adenosyltransferase: BOX37_21215.
2) Adenosyl cobyrinate a,c diamide => Adenosyl cobyrinate hexaamide. Adenosyl cobyrinate a,c diamide + 4 L-Glutamine + 4 ATP + 4 H2O <=> Adenosyl cobyrinate hexaamide + 4 L-Glutamate + 4 Orthophosphate + 4 ADP (R05225, EC 6.3.5.10). Catalysed by adenosylcobyric acid synthase: BOX37_21270.
3) Adenosyl cobyrinate hexaamide => Adenosyl cobinamide. ATP + Adenosyl cobyrinate hexaamide + (R)-1-Aminopropan-2-ol <=> ADP + Orthophosphate + Adenosyl cobinamide (R07302, EC 6.3.1.10). Catalysed by adenosylcobinamide-phosphate synthase: BOX37_07905.
4) Adenosyl cobinamide => Adenosyl cobinamide phosphate. Adenosyl cobinamide + ATP <=> Adenosyl cobinamide phosphate + ADP (R05221, EC 2.7.1.156). Catalysed by adenosylcobinamide kinase / adenosylcobinamide-phosphate guanylyltransferase: BOX37_08780. Alternatively: Adenosyl cobinamide + GTP <=> Adenosyl cobinamide phosphate + GDP (R06558, EC 2.7.1.156). Catalysed by adenosylcobinamide kinase / adenosylcobinamide-phosphate guanylyltransferase: BOX37_08780.
- Alternative to steps 3-4: Adenosyl cobyrinate hexaamide => Adenosyl cobinamide phosphate. Adenosyl cobyrinate hexaamide + D-1-Aminopropan-2-ol O-phosphate + ATP <=> Adenosyl cobinamide phosphate + ADP + Orthophosphate (R06529, EC 6.3.1.10). Catalysed by adenosylcobinamide-phosphate synthase: BOX37_07905.
5) Adenosyl cobinamide phosphate => Adenosine-GDP-cobinamide. Adenosyl cobinamide phosphate + GTP <=> Adenosine-GDP-cobinamide + Diphosphate (R05222, EC 2.7.7.62). Catalysed by adenosylcobinamide kinase / adenosylcobinamide-phosphate guanylyltransferase: BOX37_08780.
6) New starting compound: Dimethylbenzimidazole => N1-(5-Phospho-alpha-D-ribosyl)-5,6-dimethylbenzimidazole. Nicotinate D-ribonucleotide + Dimethylbenzimidazole <=> Nicotinate + N1-(5-Phospho-alpha-D-ribosyl)-5,6-dimethylbenzimidazole + H+ (R04148, EC 2.4.2.21). Catalysed by nicotinate-nucleotide--dimethylbenzimidazole phosphoribosyltransferase: BOX37_08775.
7) N1-(5-Phospho-alpha-D-ribosyl)-5,6-dimethylbenzimidazole => alpha-Ribazole. N1-(5-Phospho-alpha-D-ribosyl)-5,6-dimethylbenzimidazole + H2O <=> alpha-Ribazole + Orthophosphate (R04594, EC 3.1.3.73). Catalysed by ribonuclease H / adenosylcobalamin/alpha-ribazole phosphatase: BOX37_07935.
8) Adenosine-GDP-cobinamide + alpha-Ribazole => Cobamide coenzyme. Cobamide coenzyme + GMP <=> Adenosine-GDP-cobinamide + alpha-Ribazole (R05223, EC 2.7.8.26). Catalysed by adenosylcobinamide-GDP ribazoletransferase: BOX37_08770.

[Heme biosynthesis, bacteria, glutamyl-tRNA => coproporphyrin III => heme (module M00926, complete in this genome)]
1) L-Glutamyl-tRNA(Glu) => (S)-4-Amino-5-oxopentanoate. Reaction R04109 (BOX37_29580), as in step 2 of module M00121.
2) (S)-4-Amino-5-oxopentanoate => 5-Aminolevulinate. Reaction R02272 (BOX37_07365, BOX37_15260, BOX37_29530), as in step 3 of module M00121.
3) 5-Aminolevulinate => Porphobilinogen. Reaction R00036 (BOX37_29560), as in step 4 of module M00121.
4) Porphobilinogen => Hydroxymethylbilane. Reaction R00084 (BOX37_29575), as in step 5 of module M00121.
5) Hydroxymethylbilane => Uroporphyrinogen III. Reaction R03165 (BOX37_24135, BOX37_29570), as in step 6 of module M00121.
6) Uroporphyrinogen III => Coproporphyrinogen III. Reaction R03197 (BOX37_20305), as in step 7 of module M00121.
7) Coproporphyrinogen III => Coproporphyrin III. Coproporphyrinogen III + 3 Oxygen <=> Coproporphyrin III + 3 Hydrogen peroxide (R04178, EC 1.3.3.15). Catalysed by protoporphyrinogen/coproporphyrinogen III oxidase: BOX37_20300.
8) Coproporphyrin III => Fe-coproporphyrin III. Fe-coproporphyrin III + 2 H+ <=> Coproporphyrin III + Fe2+ (R11329, EC 4.99.1.9). Catalysed by protoporphyrin/coproporphyrin ferrochelatase: BOX37_18740.
9) Fe-coproporphyrin III => Heme. Fe-coproporphyrin III + 2 Hydrogen peroxide <=> Heme + 2 CO2 + 4 H2O (R11522, EC 1.3.98.5). Catalysed by hydrogen peroxide-dependent heme synthase: BOX37_20285.

[Siroheme biosynthesis, glutamyl-tRNA => siroheme (module M00846, complete in this genome)]
1) L-Glutamyl-tRNA(Glu) => (S)-4-Amino-5-oxopentanoate. Reaction R04109 (BOX37_29580), as in step 2 of module M00121.
2) (S)-4-Amino-5-oxopentanoate => 5-Aminolevulinate. Reaction R02272 (BOX37_07365, BOX37_15260, BOX37_29530), as in step 3 of module M00121.
3) 5-Aminolevulinate => Porphobilinogen. Reaction R00036 (BOX37_29560), as in step 4 of module M00121.
4) Porphobilinogen => Hydroxymethylbilane. Reaction R00084 (BOX37_29575), as in step 5 of module M00121.
5) Hydroxymethylbilane => Uroporphyrinogen III. Reaction R03165 (BOX37_24135, BOX37_29570), as in step 6 of module M00121.
6) Uroporphyrinogen III => Precorrin 2. 2 S-Adenosyl-L-methionine + Uroporphyrinogen III <=> 2 S-Adenosyl-L-homocysteine + Precorrin 2 (R03194, EC 2.1.1.107). Catalysed by uroporphyrin-III C-methyltransferase / precorrin-2 dehydrogenase / sirohydrochlorin ferrochelatase: BOX37_21180; uroporphyrinogen III methyltransferase / synthase: BOX37_29570.
7) Precorrin 2 => Sirohydrochlorin. Precorrin 2 + NAD+ <=> Sirohydrochlorin + NADH + H+ (R03947, EC 1.3.1.76). Catalysed by uroporphyrin-III C-methyltransferase / precorrin-2 dehydrogenase / sirohydrochlorin ferrochelatase: BOX37_21180.
8) Sirohydrochlorin => Siroheme. Siroheme + 2 H+ <=> Fe2+ + Sirohydrochlorin (R02864, EC 4.99.1.4). Catalysed by uroporphyrin-III C-methyltransferase / precorrin-2 dehydrogenase / sirohydrochlorin ferrochelatase: BOX37_21180.

[Cobalamin biosynthesis, aerobic, uroporphyrinogen III => precorrin 2 => cobyrinate a,c-diamide (module M00925, partly present)]
1) Uroporphyrinogen III => Precorrin 2. Reaction R03194 (BOX37_21180, BOX37_29570), as in step 6 of module M00846.
2) Precorrin 2 => Precorrin 3A. S-Adenosyl-L-methionine + Precorrin 2 <=> S-Adenosyl-L-homocysteine + Precorrin 3A + H+ (R03948, EC 2.1.1.130). Catalysed by precorrin-2 C20-methyltransferase / precorrin-3B C17-methyltransferase: BOX37_11645.
3) Precorrin 3A => Precorrin 3B. Precorrin 3A + Oxygen + NADH + H+ <=> Precorrin 3B + NAD+ + H2O (R05217, EC 1.14.13.83). Catalysed by precorrin-3B synthase: BOX37_11665.
4) Precorrin 3B => Precorrin 4. S-Adenosyl-L-methionine + Precorrin 3B <=> S-Adenosyl-L-homocysteine + Precorrin 4 (R05180, EC 2.1.1.131). Catalysed by precorrin-2 C20-methyltransferase / precorrin-3B C17-methyltransferase: BOX37_11645.
5) Precorrin 4 => Precorrin 5. S-Adenosyl-L-methionine + Precorrin 4 <=> S-Adenosyl-L-homocysteine + Precorrin 5 (R05181, EC 2.1.1.133). Catalysed by precorrin-4/cobalt-precorrin-4 C11-methyltransferase: BOX37_28850.
6) Precorrin 5 => Precorrin 6X. Precorrin 6X + Acetate + S-Adenosyl-L-homocysteine <=> Precorrin 5 + S-Adenosyl-L-methionine + H2O (R05219, EC 2.1.1.152). Catalysed by precorrin-6A synthase: BOX37_28725.
7) Precorrin 6X => Precorrin 6Y. Precorrin 6Y + NADP+ <=> Precorrin 6X + NADPH + H+ (R05150, EC 1.3.1.54). Catalysed by precorrin-6A/cobalt-precorrin-6A reductase: BOX37_11635.
8) Precorrin 6Y => Precorrin 8X. 2 S-Adenosyl-L-methionine + Precorrin 6Y <=> 2 S-Adenosyl-L-homocysteine + Precorrin 8X + CO2 (R05149, EC 2.1.1.132). Catalysed by precorrin-6B C5,15-methyltransferase / cobalt-precorrin-6B C5,C15-methyltransferase: BOX37_11625.
9) Precorrin 8X <=> Hydrogenobyrinate (R05177, EC 5.4.99.61). Catalysed by precorrin-8X/cobalt-precorrin-8 methylmutase: cobH (BOX37_11650).
10) Hydrogenobyrinate => Hydrogenobyrinate a,c diamide. Hydrogenobyrinate + 2 L-Glutamine + 2 ATP + 2 H2O <=> Hydrogenobyrinate a,c diamide + 2 Orthophosphate + 2 L-Glutamate + 2 ADP (R05224, EC 6.3.5.9). Catalysed by cobyrinic acid a,c-diamide synthase: BOX37_21210.
11) Hydrogenobyrinate a,c diamide => Cob(II)yrinate a,c diamide. Hydrogenobyrinate a,c diamide + Cobalt ion + ATP + H2O <=> Cob(II)yrinate a,c diamide + Orthophosphate + ADP + H+ (R05227, EC 6.6.1.2). Catalysed by cobaltochelatase CobN: BOX37_11680.

[Further reactions]
- Cobalt-sirohydrochlorin => Cobalt-factor III. Cobalt-sirohydrochlorin + S-Adenosyl-L-methionine <=> Cobalt-factor III + S-Adenosyl-L-homocysteine (R05808, EC 2.1.1.151). Catalysed by precorrin-2 C20-methyltransferase / precorrin-3B C17-methyltransferase: BOX37_11645.
- Cobalt-precorrin 4 => Cobalt-precorrin 5A. Cobalt-precorrin 4 + S-Adenosyl-L-methionine <=> Cobalt-precorrin 5A + S-Adenosyl-L-homocysteine (R05810, EC 2.1.1.271). Catalysed by precorrin-4/cobalt-precorrin-4 C11-methyltransferase: BOX37_28850.
- Cobalt-precorrin 5A => Cobalt-precorrin 5B. Cobalt-precorrin 5A + H2O <=> Cobalt-precorrin 5B + Acetaldehyde (R07772, EC 3.7.1.12). Catalysed by cobalt-precorrin 5A hydrolase: BOX37_21205.
- Cobalt-precorrin 6 => Cobalt-dihydro-precorrin 6. Cobalt-precorrin 6 + NADH + H+ <=> Cobalt-dihydro-precorrin 6 + NAD+ (R05812, EC 1.3.1.106). Catalysed by precorrin-6A/cobalt-precorrin-6A reductase: BOX37_11635.
- Cobalt-dihydro-precorrin 6 => Cobalt-precorrin 7. Cobalt-dihydro-precorrin 6 + S-Adenosyl-L-methionine <=> Cobalt-precorrin 7 + S-Adenosyl-L-homocysteine + CO2 (R07774, EC 2.1.1.196). Catalysed by precorrin-6B C5,15-methyltransferase / cobalt-precorrin-6B C5,C15-methyltransferase: BOX37_11625.
- Cobalt-precorrin 7 => Cobalt-precorrin 8. Cobalt-precorrin 7 + S-Adenosyl-L-methionine <=> Cobalt-precorrin 8 + S-Adenosyl-L-homocysteine (R07775, EC 2.1.1.289). Catalysed by precorrin-6B C5,15-methyltransferase / cobalt-precorrin-6B C5,C15-methyltransferase: BOX37_11625.
- Cobalt-precorrin 8 <=> Cobyrinate (R05814, EC 5.4.99.60). Catalysed by precorrin-8X/cobalt-precorrin-8 methylmutase: cobH.
- Cobyrinate => Cob(II)yrinate a,c diamide. Cobyrinate + 2 L-Glutamine + 2 ATP + 2 H2O <=> Cob(II)yrinate a,c diamide + 2 L-Glutamate + 2 ADP + 2 Orthophosphate (R05815, EC 6.3.5.11). Catalysed by cobyrinic acid a,c-diamide synthase: BOX37_21210.
- Cob(I)yrinate a,c diamide => Adenosyl cobyrinate a,c diamide. Cob(I)yrinate a,c diamide + ATP <=> Adenosyl cobyrinate a,c diamide + Triphosphate (R05220, EC 2.5.1.17). Catalysed by cob(I)alamin adenosyltransferase: BOX37_05365; cob(I)alamin adenosyltransferase: BOX37_21215.
- Uroporphyrinogen I => Coproporphyrinogen I. Uroporphyrinogen I <=> Coproporphyrinogen I + 4 CO2 (R04972, EC 4.1.1.37). Catalysed by uroporphyrinogen decarboxylase: BOX37_20305.
- Protoporphyrin => Magnesium protoporphyrin. ATP + Protoporphyrin + Magnesium cation + H2O <=> ADP + Orthophosphate + Magnesium protoporphyrin + 2 H+ (R03877, EC 6.6.1.1). Catalysed by magnesium chelatase subunit D: BOX37_21220.
- Fe2+ => Fe3+. Oxygen + 4 Fe2+ + 4 H+ <=> 4 Fe3+ + 2 H2O (R00078, EC 1.16.3.1). Catalysed by bacterioferritin B: BOX37_00455, BOX37_00460.
- Biliverdin => Bilirubin. Bilirubin + Oxidised coenzyme F420-(gamma-Glu)n <=> Biliverdin + Reduced coenzyme F420-(gamma-Glu)n (R12481, EC 1.3.98.-). Catalysed by F420H(2)-dependent biliverdin reductase: BOX37_11615.
- Heme => Heme O. Heme + H2O + trans,trans-Farnesyl diphosphate <=> Heme O + Diphosphate (R07411, EC 2.5.1.141). Catalysed by heme o synthase: BOX37_18965.
- Heme O => Heme A. Heme O + H2O + 2 Acceptor <=> Heme A + 2 Reduced acceptor (R07412, EC 1.17.99.9). Catalysed by heme a synthase: BOX37_18950.
- Heme => Biliverdin-IX-delta + Fe2+. Heme + 3 Reduced acceptor + 3 Oxygen <=> Biliverdin-IX-delta + CO + Fe2+ + 3 Acceptor + 3 H2O (R11816, EC 1.14.99.58). Catalysed by heme oxygenase (biliverdin-IX-beta and delta-forming): BOX37_12050.
- Heme => Biliverdin-IX-beta + Fe2+. Heme + 3 Reduced acceptor + 3 Oxygen <=> Biliverdin-IX-beta + CO + Fe2+ + 3 Acceptor + 3 H2O (R11817, EC 1.14.99.58). Catalysed by heme oxygenase (biliverdin-IX-beta and delta-forming): BOX37_12050.
- Cob(I)alamin => Cobamide coenzyme. ATP + Cob(I)alamin <=> Triphosphate + Cobamide coenzyme (R01492, EC 2.5.1.17). Catalysed by cob(I)alamin adenosyltransferase: BOX37_05365; cob(I)alamin adenosyltransferase: BOX37_21215.
- Cobinamide => Adenosyl cobinamide. ATP + Cobinamide <=> Triphosphate + Adenosyl cobinamide (R07268, EC 2.5.1.17). Catalysed by cob(I)alamin adenosyltransferase: BOX37_05365; cob(I)alamin adenosyltransferase: BOX37_21215.

[Modules complete in this genome]
- Heme biosynthesis, plants and bacteria, glutamate => heme (M00121)
- Cobalamin biosynthesis, cobyrinate a,c-diamide => cobalamin (M00122)
- Siroheme biosynthesis, glutamyl-tRNA => siroheme (M00846)
- Heme biosynthesis, bacteria, glutamyl-tRNA => coproporphyrin III => heme (M00926)
